Valine, leucine, and isoleucine metabolism in Bifidobacterium longum ERR2230052
Subsystem of AGORA2 Bifidobacterium longum ERR2230052, a genome-scale metabolic model of Bifidobacterium longum ERR2230052, version 2.01. It holds 24 reactions and 12 genes.

reaction | equation | compartment | EC | gene rule | PMID
23DHMPO: (R)-2,3-Dihydroxy-3-methylpentanoate:NADP+ oxidoreductase | (R)-2,3-Dihydroxy-3-methylpentanoate + NADP+ <=> (R)-3-Hydroxy-3-methyl-2-oxopentanoate + H+ + NADPH | cytosol | 1.1.1.86 | ERR2230052.contigs.RAST.CDS.1574 or ERR2230052.contigs.RAST.CDS.1576 | -
2AHBUTI: (S)-2-Aceto-2-hydroxybutanoate isomerase | (S)-2-Aceto-2-hydroxybutanoate <=> (R)-3-Hydroxy-3-methyl-2-oxopentanoate | cytosol | 1.1.1.86, 5.4.99.3 | ERR2230052.contigs.RAST.CDS.1574 or ERR2230052.contigs.RAST.CDS.1576 | -
DHAD1: dihydroxy-acid dehydratase (2,3-dihydroxy-3-methylbutanoate) | (R)-2,3-Dihydroxy-3-methylbutanoate => 3-methyl-2-oxobutanoate + H2O | cytosol | 4.2.1.9 | ERR2230052.contigs.RAST.CDS.188 | -
3MOBS: 3-methyl-2-oxobutanoate synthase | 3-Carboxy-3-hydroxy-4-methylpentanoate + CoA + H+ <=> 3-methyl-2-oxobutanoate + Acetyl-CoA + H2O | cytosol | 2.3.3.13, 4.1.3.12 | ERR2230052.contigs.RAST.CDS.1536 | -
VALTA: Valine Transaminase | 2-Oxoglutarate + L-valine <=> 3-methyl-2-oxobutanoate + L-glutamate | cytosol | 2.6.1.42, 2.6.1.6 | ERR2230052.contigs.RAST.CDS.935 | -
VPAMTr: Valine-pyruvate aminotransferase, reversible | Pyruvate + L-valine <=> 3-methyl-2-oxobutanoate + L-alanine | cytosol | 2.6.1.66 | ERR2230052.contigs.RAST.CDS.1000 | -
ILETA: Isoleucine Transaminase | 2-Oxoglutarate + L-isoleucine <=> 3-methyl-2-oxopentanoate + L-glutamate | cytosol | 2.6.1.42 | ERR2230052.contigs.RAST.CDS.935 | -
OIVD3: 2-oxoisovalerate dehydrogenase (acylating; 3-methyl-2-oxopentanoate) | 3-methyl-2-oxopentanoate + CoA + NAD+ => 2-methylbutanoyl-CoA(4-) + CO2 + NADH | cytosol | 1.2.1.25 | - | -
LEUTA: Leucine Transaminase | 2-Oxoglutarate + L-leucine <=> 4-methyl-2-oxopentanoate + L-glutamate | cytosol | 2.6.1.42, 2.6.1.6, 2.6.1.67 | ERR2230052.contigs.RAST.CDS.935 | -
OIVD1r: 2-oxoisovalerate dehydrogenase (acylating; 4-methyl-2-oxopentaoate) | 4-methyl-2-oxopentanoate + CoA + NAD+ <=> CO2 + Isovaleryl-CoA + NADH | cytosol | 1.2.1.25 | - | -
AKVALS: Alpha-ketovalerate biosynthesis | 2-Oxobutanoate + Acetyl-CoA + H2O + NAD+ => alpha-Ketovalerate + CO2 + CoA + H+ + NADH | cytosol | - | - | -
NORVALS: L-norvaline biosynthesis | alpha-Ketovalerate + NADH + Ammonium => H2O + NAD+ + L-Norvaline | cytosol | - | - | -
NORVALDC: L-norvaline decarboxylase | H+ + L-Norvaline => n-butylamine + CO2 | cytosol | - | - | -
DHAD2: Dihydroxy-acid dehydratase (2,3-dihydroxy-3-methylpentanoate) | (R)-2,3-Dihydroxy-3-methylpentanoate => 3-methyl-2-oxopentanoate + H2O | cytosol | 4.2.1.9 | ERR2230052.contigs.RAST.CDS.188 | -
HIBD: 3 hydroxyisobutyrate dehydrogenase | 3-hydroxy-2-methylpropanoate + NAD+ => 2-methyl-3-oxopropanoate + H+ + NADH | cytosol | 1.1.1.31 | ERR2230052.contigs.RAST.CDS.335 | -
IPMDr: 3-isopropylmalate dehydrogenase (EC 1.1.1.85) | 3-Carboxy-2-hydroxy-4-methylpentanoate + NAD+ <=> 3-Carboxy-4-methyl-2-oxopentanoate + H+ + NADH | cytosol | 1.1.1.85 | ERR2230052.contigs.RAST.CDS.1277 | -
IPPMIa: 3-isopropylmalate dehydratase | 3-Carboxy-2-hydroxy-4-methylpentanoate <=> 2-Isopropylmaleate + H2O | cytosol | 4.2.1.33 | ERR2230052.contigs.RAST.CDS.490 or ERR2230052.contigs.RAST.CDS.491 or (ERR2230052.contigs.RAST.CDS.490 and ERR2230052.contigs.RAST.CDS.491) | -
IPPMIb: 2-isopropylmalate hydratase | 2-Isopropylmaleate + H2O <=> 3-Carboxy-3-hydroxy-4-methylpentanoate | cytosol | 4.2.1.33 | ERR2230052.contigs.RAST.CDS.490 or ERR2230052.contigs.RAST.CDS.491 or (ERR2230052.contigs.RAST.CDS.491 and ERR2230052.contigs.RAST.CDS.490) | -
KARA1: ketol-acid reductoisomerase (2,3-dihydroxy-3-methylbutanoate) | (R)-2,3-Dihydroxy-3-methylbutanoate + NADP+ <=> (S)-2-Acetolactate + H+ + NADPH | cytosol | 1.1.1.86 | ERR2230052.contigs.RAST.CDS.1574 or ERR2230052.contigs.RAST.CDS.1576 | -
ACLS_b: 2-Acetolactate pyruvate-lyase (carboxylating) | (S)-2-Acetolactate + Thiamine diphosphate <=> Hydroxy ethyl Thiamin diphosphate + Pyruvate | cytosol | 2.2.1.6 | ERR2230052.contigs.RAST.CDS.1368 and ERR2230052.contigs.RAST.CDS.1369 | -
ACHBPL: (S)-2-Aceto-2-hydroxybutanoate pyruvate-lyase (carboxylating) | 2-Oxobutanoate + Hydroxy ethyl Thiamin diphosphate <=> (S)-2-Aceto-2-hydroxybutanoate + Thiamine diphosphate | cytosol | 2.2.1.6 | ERR2230052.contigs.RAST.CDS.1368 and ERR2230052.contigs.RAST.CDS.1369 | -
ACLS_a: pyruvatethiamin diphosphate acetaldehydetransferase | H+ + Pyruvate + Thiamine diphosphate => CO2 + Hydroxy ethyl Thiamin diphosphate | cytosol | 2.2.1.6 | ERR2230052.contigs.RAST.CDS.1368 and ERR2230052.contigs.RAST.CDS.1369 | -
ALACI: (S)-2-Acetolactate isomerase | (S)-2-Acetolactate <=> 2-Oxo-3-hydroxyisovalerate | cytosol | 5.4.99.3, 1.1.1.86 | ERR2230052.contigs.RAST.CDS.1574 or ERR2230052.contigs.RAST.CDS.1576 | -
KARA3: ketol-acid reductoisomerase (2,3-dihydroxy-3-methylbutanoate) | (R)-2,3-Dihydroxy-3-methylbutanoate + NADP+ <=> 2-Oxo-3-hydroxyisovalerate + H+ + NADPH | cytosol | 1.1.1.86 | ERR2230052.contigs.RAST.CDS.1574 or ERR2230052.contigs.RAST.CDS.1576 | -

Genes: ERR2230052.contigs.RAST.CDS.1574, ERR2230052.contigs.RAST.CDS.1576, ERR2230052.contigs.RAST.CDS.1536, ERR2230052.contigs.RAST.CDS.1368, ERR2230052.contigs.RAST.CDS.1369, ERR2230052.contigs.RAST.CDS.188, ERR2230052.contigs.RAST.CDS.335, ERR2230052.contigs.RAST.CDS.935, ERR2230052.contigs.RAST.CDS.1277, ERR2230052.contigs.RAST.CDS.490, ERR2230052.contigs.RAST.CDS.491, ERR2230052.contigs.RAST.CDS.1000